Anaplerotic Reactions in Coleofasciculus chthonoplastes PCC 7420
Subsystem of EMBL GEMs Coleofasciculus chthonoplastes PCC 7420, a genome-scale metabolic model of Coleofasciculus chthonoplastes PCC 7420. It holds 5 reactions and 5 genes.
The model file names no subsystems; reactions are grouped by the subsystem or pathway that their identifiers have in BiGG, VMH, KEGG or MetaCyc, so a group may be only a fragment of its pathway.

1. Malic enzyme (NADP) (ME2), EC 1.1.1.40
   L-Malate + NADP+ → CO2 + NADPH + Pyruvate  (cytosol)
   Genes: WP_006103948.1

2. Inorganic diphosphatase (PPA), EC 3.6.1.1
   H2O + Diphosphate → H+ + 2 Phosphate  (cytosol)
   Genes: WP_006101384.1 or WP_006106464.1

3. Inorganic triphosphatase (PPA2), EC 3.6.1.25
   H2O + Inorganic triphosphate → H+ + Phosphate + Diphosphate  (cytosol)
   Genes: WP_006106464.1

4. Phosphoenolpyruvate carboxylase (PPC), EC 4.1.1.31
   CO2 + H2O + Phosphoenolpyruvate → H+ + Oxaloacetate + Phosphate  (cytosol)
   Genes: WP_006101717.1

5. Phosphoenolpyruvate carboxykinase (PPCK), EC 4.1.1.49
   ATP + Oxaloacetate → ADP + CO2 + Phosphoenolpyruvate  (cytosol)
   Genes: WP_006104302.1

Genes: WP_006103948.1, WP_006101384.1, WP_006106464.1, WP_006101717.1, WP_006104302.1